Organism: Caenorhabditis elegans

Inferred computationally, by protein orthology, from the curated human pathway; names of forms and residue numbers follow that pathway's proteins.

Steps, following the curated links (steps without a link are placed after those that make their inputs), forming a cycle whose starting point here is arbitrary:

1. q-dihydrobiopterin + NADH + H+ => tetrahydrobiopterin + NAD+
NADH + H+ + qDHB -> NAD + BH4
Takes place in: cytosol
Catalysed by: QDPR dimer, 6,7-dihydropteridine reductase activity (EC 1.5.1.34)
Where:
  qDHB = (6R)-L-erythro-6,7-dihydrobiopterin
  BH4 = sapropterin
  QDPR dimer = complex of 2 qdpr-1
Evidence (PubMed): 3033643, 8262916
Followed by: step 2

2. PAH:Fe2+ tetramer hydroxylates L-Phe to L-Tyr
O2 + L-Phe + BH4 -> 4aOH-BH4 + L-Tyr
Takes place in: cytosol
Catalysed by: PAH:Fe2+ tetramer, phenylalanine 4-monooxygenase activity (EC 1.14.16.1)
Where:
  L-Phe = L-phenylalanine zwitterion
  4aOH-BH4 = 4a-hydroxy-L-erythro-5,6,7,8-tetrahydrobiopterin
  L-Tyr = L-tyrosine zwitterion
  PAH:Fe2+ tetramer = complex of 4 Fe2+, 4 PAH (pah-1)
Evidence (PubMed): 8889590, 12126628, 9642259
Followed by: step 3
Leads on, in another pathway, to: TAT deaminates tyrosine

3. 4a-hydroxytetrahydrobiopterin => q-dihydrobiopterin + H2O
4aOH-BH4 -> qDHB + H2O
Takes place in: cytosol
Catalysed by: PCBD1 tetramer, 4-alpha-hydroxytetrahydrobiopterin dehydratase activity (EC 4.2.1.96)
Where:
  PCBD1 tetramer = complex of 4 pcbd-1
Evidence (PubMed): 8352282, 8444860, 7744010
Followed by: step 1

4. phenylalanine + pyruvate => keto-phenylpyruvate + alanine
PYR + L-Phe -> kPPV + L-Ala
Takes place in: cytosol
Catalysed by: PXLP-KYAT1 dimer, L-phenylalanine:pyruvate transaminase activity (EC 2.6.1.58)
Where:
  PYR = pyruvate
  kPPV = keto-phenylpyruvate
  L-Ala = L-alanine zwitterion
  PXLP-KYAT1 dimer = complex of 2 nkat-3
  nkat-3: with N6-pyridoxal phosphate-L-lysine at 247
Evidence (PubMed): 8294935, 7883047, 19338303, 15364907

Participating genes (4): nkat-3, pah-1, pcbd-1, qdpr-1

Pathway: Phenylalanine metabolism
Reactome R-CEL-8964208; GO: obsolete L-phenylalanine metabolic process (GO:0006558)

Part of: Phenylalanine and tyrosine metabolism